A KEGG organism pathway
Organism: Ethanoligenens harbinense (Prokaryotes > Bacteria > Clostridia > Ethanoligenens)
Derived from the reference map by orthology, which does not show that the pathway is active here.

Reactions
Urea => CO2. Urea + H2O <=> CO2 + 2 Ammonia (R00131, EC 3.5.1.5). Catalysed by urease subunit alpha: Ethha_2670; urease subunit beta: Ethha_2671; urease subunit gamma: Ethha_2672.
Urea => Urea-1-carboxylate. ATP + Urea + HCO3- <=> ADP + Orthophosphate + Urea-1-carboxylate (R00774, EC 6.3.4.6). Catalysed by urea/guanidine carboxylase: Ethha_2410.
Urea-1-carboxylate => CO2. Urea-1-carboxylate + H2O <=> 2 CO2 + 2 Ammonia (R00005, EC 3.5.1.54). Catalysed by allophanate hydrolase: Ethha_2411.
Urea => HCO3-. Urea + 2 H2O <=> HCO3- + 2 Ammonia (R13420, EC 3.5.1.5). Catalysed by urease subunit alpha: Ethha_2670; urease subunit beta: Ethha_2671; urease subunit gamma: Ethha_2672.
ATP + Guanidine + HCO3- <=> ADP + Orthophosphate + Carboxyguanidine (R13626, EC 6.3.4.26). Catalysed by urea/guanidine carboxylase: Ethha_2410.

Name of this pathway: Atrazine degradation - Ethanoligenens harbinense
KEGG pathway eha00791
Class: Metabolism > Xenobiotics biodegradation and metabolism
